Isoleucine, leucine, valine biosynthesis in Ectobacillus JY-23

Genome GCF_023022965.1 (Bacilli); 10 of 11 orthologous groups present.

- IlvA, Threonine deaminase (COG1171; EC 4.3.1.19): MUG87_RS02995 (WP_247085394.1, 419 aa), MUG87_RS14630 (WP_247087702.1, 389 aa)
- IlvB, Acetolactate synthase large subunit (COG0028; EC 2.2.1.6): MUG87_RS03810 (WP_247085677.1, 564 aa)
- IlvH, Acetolactate synthase small subunit (COG0440; EC 2.2.1.6): MUG87_RS03805 (WP_124562999.1, 170 aa)
- IlvC, Ketol-acid reductoisomerase (COG0059; EC 1.1.1.86): MUG87_RS03800 (WP_247085675.1, 335 aa)
- IlvD, Dihydroxyacid dehydratase (COG0129; EC 4.2.1.9): MUG87_RS03815 (WP_247087486.1, 555 aa)
- LeuA, Isopropylmalate synthase (COG0119; EC 2.3.3.13): MUG87_RS02130 (WP_247085093.1, 303 aa), MUG87_RS03795 (WP_247085673.1, 513 aa)
- LeuC, 3-isopropylmalate dehydratase large subunit (COG0065; EC 4.2.1.33): MUG87_RS03785 (WP_247085669.1, 455 aa)
- LeuD, 3-isopropylmalate dehydratase small subunit (COG0066; EC 4.2.1.33): MUG87_RS03780 (WP_247085667.1, 187 aa)
- IlvE, Branched-chain amino acid aminotransferase (COG0115; EC 2.6.1.42): MUG87_RS03820 (WP_247085679.1, 297 aa), MUG87_RS11040 (WP_247082058.1, 286 aa), MUG87_RS12960 (WP_247082728.1, 291 aa)
- AspB, Alanine aminotransferase (COG0436; EC 2.6.1.2): MUG87_RS04775 (WP_247086055.1, 394 aa), MUG87_RS06785 (WP_247086734.1, 388 aa), MUG87_RS06840 (WP_247086752.1, 396 aa), MUG87_RS10205 (WP_247081706.1, 399 aa)
Not found in this genome: TyrB (COG1448)
